A KEGG organism pathway
Organism: Frondihabitans sp. PAMC 28766 (Prokaryotes > Bacteria > Actinomycetota > Frondihabitans)
Derived from the reference map by orthology, which does not show that the pathway is active here.

[Reaction sequence 1]
1) L-Glutamate => 4-Aminobutanoate. L-Glutamate <=> 4-Aminobutanoate + CO2 (R00261, EC 4.1.1.15). Catalysed by glutamate decarboxylase: AX769_13600, AX769_16690, AX769_22675.
2) 4-Aminobutanoate <=> Succinate semialdehyde. 4-Aminobutanoate + 2-Oxoglutarate <=> Succinate semialdehyde + L-Glutamate (R01648, EC 2.6.1.19). Catalysed by 4-aminobutyrate aminotransferase / (S)-3-amino-2-methylpropionate transaminase / 5-aminovalerate transaminase: AX769_20525.
3) Succinate semialdehyde => Succinate. Succinate semialdehyde + NAD+ + H2O <=> Succinate + NADH + H+ (R00713, EC 1.2.1.16). Catalysed by succinate-semialdehyde dehydrogenase / glutarate-semialdehyde dehydrogenase: AX769_13580, AX769_20530, AX769_21555. Alternatively: Succinate semialdehyde + NADP+ + H2O <=> Succinate + NADPH + H+ (R00714, EC 1.2.1.16, 1.2.1.79). Catalysed by succinate-semialdehyde dehydrogenase / glutarate-semialdehyde dehydrogenase: AX769_13580, AX769_20530, AX769_21555.

[Further reactions]
L-Glutamate <=> Ammonia + 2-Oxoglutarate. L-Glutamate + NADP+ + H2O <=> 2-Oxoglutarate + Ammonia + NADPH + H+ (R00248, EC 1.4.1.13). Catalysed by glutamate synthase (NADPH) small chain: gltD (AX769_12870).
L-Glutamine + 2-Oxoglutarate => L-Glutamate. 2 L-Glutamate + NADP+ <=> L-Glutamine + 2-Oxoglutarate + NADPH + H+ (R00114, EC 1.4.1.13). Catalysed by glutamate synthase (NADPH) small chain: gltD.
L-Glutamate => L-Glutamine. ATP + L-Glutamate + Ammonia <=> ADP + Orthophosphate + L-Glutamine (R00253, EC 6.3.1.2). Catalysed by glutamine synthetase: AX769_13470.
L-Glutamine => Ammonia + L-Glutamate. L-Glutamine + H2O <=> L-Glutamate + Ammonia (R00256, EC 3.5.1.2, 6.3.5.5). Catalysed by glutaminase: AX769_22665; carbamoyl-phosphate synthase small subunit: AX769_12980.
L-Glutamine => Carbamoyl phosphate. 2 ATP + L-Glutamine + HCO3- + H2O <=> 2 ADP + Orthophosphate + L-Glutamate + Carbamoyl phosphate (R00575, EC 6.3.5.5). Catalysed by carbamoyl-phosphate synthase small subunit: AX769_12980.
L-Glutamine => D-Glucosamine 6-phosphate. L-Glutamine + D-Fructose 6-phosphate <=> L-Glutamate + D-Glucosamine 6-phosphate (R00768, EC 2.6.1.16). Catalysed by glutamine---fructose-6-phosphate transaminase (isomerizing): AX769_06210.
L-Glutamine => 5-Phosphoribosylamine. 5-Phosphoribosylamine + Diphosphate + L-Glutamate <=> L-Glutamine + 5-Phospho-alpha-D-ribose 1-diphosphate + H2O (R01072, EC 2.4.2.14). Catalysed by amidophosphoribosyltransferase: AX769_01955.
(S)-1-Pyrroline-5-carboxylate <=> L-Glutamate. (S)-1-Pyrroline-5-carboxylate + NAD+ + 2 H2O <=> L-Glutamate + NADH + H+ (R00707, EC 1.2.1.88). Catalysed by RHH-type transcriptional regulator, proline utilization regulon repressor / proline dehydrogenase / delta 1-pyrroline-5-carboxylate dehydrogenase: AX769_04735, AX769_06955.
(S)-1-Pyrroline-5-carboxylate <=> L-Glutamate. (S)-1-Pyrroline-5-carboxylate + NADP+ + 2 H2O <=> L-Glutamate + NADPH + H+ (R00708, EC 1.2.1.88). Catalysed by RHH-type transcriptional regulator, proline utilization regulon repressor / proline dehydrogenase / delta 1-pyrroline-5-carboxylate dehydrogenase: AX769_04735, AX769_06955.
Pyruvate => L-Alanine. L-Alanine + NAD+ + H2O <=> Pyruvate + Ammonia + NADH + H+ (R00396, EC 1.4.1.1). Catalysed by alanine dehydrogenase: AX769_16300.
L-Aspartate <=> Oxaloacetate. L-Aspartate + 2-Oxoglutarate <=> Oxaloacetate + L-Glutamate (R00355, EC 2.6.1.1). Catalysed by aspartate aminotransferase: AX769_14230.
L-Aspartate => Oxaloacetate. L-Aspartate + H2O + Oxygen <=> Oxaloacetate + Ammonia + Hydrogen peroxide (R00357, EC 1.4.3.16). Catalysed by L-aspartate oxidase: AX769_20140.
L-Aspartate => Fumarate. L-Aspartate <=> Fumarate + Ammonia (R00490, EC 4.3.1.1). Catalysed by aspartate ammonia-lyase: aspA (AX769_10695).
L-Aspartate <=> L-Asparagine. ATP + L-Aspartate + L-Glutamine + H2O <=> AMP + Diphosphate + L-Asparagine + L-Glutamate (R00578, EC 6.3.5.4). Catalysed by asparagine synthase (glutamine-hydrolysing): AX769_11510.
N6-(1,2-Dicarboxyethyl)-AMP => Fumarate. N6-(1,2-Dicarboxyethyl)-AMP <=> Fumarate + AMP (R01083, EC 4.3.2.2). Catalysed by adenylosuccinate lyase: AX769_02950.
L-Aspartate => N-Carbamoyl-L-aspartate. Carbamoyl phosphate + L-Aspartate <=> Orthophosphate + N-Carbamoyl-L-aspartate (R01397, EC 2.1.3.2). Catalysed by aspartate carbamoyltransferase catalytic subunit: AX769_12995.
N-(L-Arginino)succinate => Fumarate. N-(L-Arginino)succinate <=> Fumarate + L-Arginine (R01086, EC 4.3.2.1). Catalysed by argininosuccinate lyase: AX769_11010.

The pathway described above: Alanine, aspartate and glutamate metabolism - Frondihabitans sp. PAMC 28766
KEGG pathway frp00250
Class: Metabolism > Amino acid metabolism

[Modules complete in this genome]
GABA (gamma-Aminobutyrate) shunt (M00027)
